Organism: Hymenobacter mucosus. Proteins placed by automatic annotation (unreviewed entries).

Member: 3-hydroxyacyl-CoA dehydrogenase (EC 1.1.1.35). Genes: SAMN06269173_106323 (A0A238Z4X1)
  a (3S)-3-hydroxyacyl-CoA + NAD(+) = a 3-oxoacyl-CoA + NADH + H(+) [RHEA:22432]

Pathway: fatty acid beta-oxidation (lipid metabolism) in Hymenobacter mucosus.
